EMBL GEMs Thermodesulfatator indicus DSM 15286, a genome-scale metabolic model of Thermodesulfatator indicus DSM 15286: subsystems with one or two reactions
The model file names no subsystems; reactions are grouped by the subsystem or pathway that their identifiers have in BiGG, VMH, KEGG or MetaCyc, so a group may be only a fragment of its pathway.

Aminosugars metabolism
- N-Acetyl-D-glucosamine 6-phosphate <=> N-Acetyl-D-glucosamine 1-phosphate in the cytosol. Phosphoacetylglucosamine mutase (EC 5.4.2.3), no gene assigned.

Fatty Acid Degradation
- Crotonoyl-CoA + H+ + Nicotinamide adenine dinucleotide - reduced => Butanoyl-CoA + Nicotinamide adenine dinucleotide in the cytosol. Acyl-CoA dehydrogenase (butanoyl-CoA) (EC 1.3.99.2), encoded by WP_013906999.1.
- H+ + Trans-Hex-2-enoyl-CoA + Nicotinamide adenine dinucleotide - reduced => Hexanoyl-CoA (n-C6:0CoA) + Nicotinamide adenine dinucleotide in the cytosol. Acyl-CoA dehydrogenase (hexanoyl-CoA) (EC 1.3.1.44), encoded by WP_013906999.1.

Nucleotides and nucleic acids
- ATP + Deoxycytidine => ADP + DCMP + H+ in the cytosol. Deoxycytidine kinase (EC 2.7.1.145, 2.7.1.213, 2.7.1.74), no gene assigned.
- ATP + 2-(Formamido)-N1-(5-phospho-D-ribosyl)acetamidine => ADP + 5-amino-1-(5-phospho-D-ribosyl)imidazole + H+ + Phosphate in the cytosol. Phosphoribosylaminoimidazole synthetase (EC 6.3.3.1), encoded by WP_013907534.1.

Nucleotides
- DAMP + DATP <=> 2 DADP in the cytosol. Adenylate kinase (d form), encoded by WP_013908088.1.
- ATP + H+ + Sulfate => Adenosine 5'-phosphosulfate + Diphosphate in the cytosol. Sulfate adenylyltransferase (EC 2.7.7.4), encoded by WP_013907778.1.

IMP Biosynthesis
- 5-amino-1-(5-phospho-D-ribosyl)imidazole + CO2 <=> 5-amino-1-(5-phospho-D-ribosyl)imidazole-4-carboxylate + H+ in the cytosol. Phosphoribosylaminoimidazole carboxylase (EC 4.1.1.21), encoded by WP_013907099.1 and WP_041434916.1.

Tryptophan metabolism
- H2O + Nicotinamide adenine dinucleotide + Indole 3 acetaldehyde => 2 H+ + Nicotinamide adenine dinucleotide - reduced + Indole 3 acetate in the cytosol. Aldehyde dehydrogenase (indole-3-acetaldehyde, NAD) (EC 1.2.1.3), no gene assigned.
- 2-Oxoglutarate + L-Tryptophan <=> L-Glutamate + Indolepyruvate in the cytosol. Tryptophan transaminase (EC 2.6.1.27), encoded by WP_013908260.1 or WP_013908796.1.

beta-Alanine metabolism
- Beta-Alanine + Pyruvate <=> L-Alanine + Malonate semialdehyde in the cytosol. B alanine pyruvate aminotransferase (EC 2.6.1.18), no gene assigned.

Putative Transporters
- Cyanate [extracellular space] + H+ [extracellular space] => Cyanate [cytosol] + H+ [cytosol]. Cyanate transport via proton symport, no gene assigned.

Pyrimidine metabolism
- DCMP + H+ + H2O <=> DUMP + Ammonium in the cytosol. DCMP deaminase (EC 3.5.4.12), no gene assigned.
- ITP + Uridine => H+ + IDP + UMP in the cytosol. Uridine kinase (ITP:Uridine) (EC 2.7.1.48), no gene assigned.

Folate biosynthesis
- Dihydroneopterin => Glycolaldehyde + 2 Amino 4 hydroxy 6 hydroxymethyl 7 8 dihydropteridine in the cytosol. Dihydroneopterin aldolase, no gene assigned.

Riboflavin metabolism
- GTP + 3 H2O => Formate + 2 H+ + Diphosphate + 2 5 Diamino 6 hydroxy 4 5 phosphoribosylamino pyrimidine in the cytosol. GTP cyclohydrolase II, no gene assigned.
- H+ + H2O + 2 5 Diamino 6 hydroxy 4 5 phosphoribosylamino pyrimidine => 5-Amino-6-(5'-phosphoribosylamino)uracil + Ammonium in the cytosol. Diaminohydroxyphosphoribosylaminopyrimidine deaminase, encoded by WP_013907203.1.

Polyprenyl Metabolism
- Farnesyl diphosphate + 7 Isopentenyl diphosphate => 7 Diphosphate + All trans Decaprenyl diphosphate in the cytosol. Decaprenyl synthase (EC 2.5.1.91), encoded by WP_013908678.1.
- Isopentenyl diphosphate + All trans Decaprenyl diphosphate => Diphosphate + Undecaprenyl diphosphate in the cytosol. Undecaprenyl-diphosphate synthase, encoded by WP_013908678.1.

Methane metabolism
- Formate + Nicotinamide adenine dinucleotide => CO2 + Nicotinamide adenine dinucleotide - reduced in the cytosol. Formate dehydrogenase (EC 1.2.1.2), encoded by WP_013908415.1 and WP_013908619.1.

Wood Ljungadhl Pathway
- CO2 + H+ + Ferredoxin (reduced form 4:2) => Formate + Ferredoxin (oxidized form 4:2) in the cytosol. Formate Dehydrogenase(Ferredoxin dependent), encoded by WP_013908415.1 or WP_052299075.1.
- H+ + 5,10-Methylenetetrahydrofolate + 2 Nicotinamide adenine dinucleotide - reduced + Ferredoxin (oxidized form 4:2) <=> 5-Methyltetrahydrofolate + 2 Nicotinamide adenine dinucleotide + Ferredoxin (reduced form 4:2) in the cytosol. 5,10-methylenetetrahydrofolate reductase (Ferredoxin) Electron bifurcating, encoded by WP_013908768.1 and WP_013908769.1.

Iron uptake and metabolism
- 2 Flavodoxin semi oxidized + Nicotinamide adenine dinucleotide phosphate - reduced => 2 Flavodoxin reduced + H+ + Nicotinamide adenine dinucleotide phosphate in the cytosol. Flavodoxin reductase (NADPH), no gene assigned.

Galactose metabolism
- Alpha-D-Galactose 1-phosphate + H+ + UTP <=> Diphosphate + UDPgalactose in the cytosol. Galactose 1 phosphate uridylyltransferase (EC 2.7.7.64), encoded by WP_013906646.1.

Membrane Metabolism
- 5 L Glutamyl L alanine => L-Alanine + 5-Oxoproline in the cytosol. GGLUCT2, no gene assigned.

Glutamate metabolism
- ATP + L-Glutamate + Ammonium => ADP + L-Glutamine + H+ + Phosphate in the cytosol. Glutamine synthetase (EC 6.3.1.2), encoded by WP_013908780.1.
- 2-Oxoglutarate + L-Glutamine + H+ + Nicotinamide adenine dinucleotide phosphate - reduced => 2 L-Glutamate + Nicotinamide adenine dinucleotide phosphate in the cytosol. Glutamate synthase (NADPH) (EC 1.4.1.13), encoded by WP_013907537.1 and WP_041434745.1.

Methylglyoxal Metabolism
- H2O + (R)-S-Lactoylglutathione => Reduced glutathione + H+ + D-Lactate in the cytosol. Hydroxyacylglutathione hydrolase (EC 3.1.2.6), encoded by WP_013907838.1.
- Dihydroxyacetone phosphate => Methylglyoxal + Phosphate in the cytosol. Methylglyoxal synthase (EC 4.2.3.3), spontaneous (no gene).

Calvin cycle/Pentose phosphate pathway
- (R)-S-Lactoylglutathione <=> Reduced glutathione + Methylglyoxal in the cytosol. Glyoxalase I; Ni-dependent (EC 4.4.1.5), no gene assigned.

Other Amino Acid Metabolism
- L-Alanine + Reduced glutathione => Cys-Gly + 5 L Glutamyl L alanine in the cytosol. G glutamyltransferase (EC 2.3.2.2), no gene assigned.

Nitrite metabolism
- 2 H+ + Nicotinamide adenine dinucleotide - reduced + Hydroxylamine => H2O + Nicotinamide adenine dinucleotide + Ammonium in the cytosol. Hydroxylamine reductase (EC 1.7.99.1), encoded by WP_013907633.1.

Butanoate metabolism
- CO2 + H2O <=> H+ + Bicarbonate in the cytosol. HCO3 equilibration reaction (EC 4.2.1.1), encoded by WP_013907017.1 (can also be spontaneous).

Central Metabolism
- Myo-Inositol + Nicotinamide adenine dinucleotide => H+ + Nicotinamide adenine dinucleotide - reduced + 2-Inosose in the cytosol. Inositol 2-dehydrogenase (EC 1.1.1.18), encoded by WP_013908351.1.
- ATP + Phosphate + Pyruvate => AMP + H+ + Phosphoenolpyruvate + Diphosphate in the cytosol. Pyruvate,phosphate dikinase. (EC 2.7.9.1), encoded by WP_013908017.1.

Carbohydrates and related molecules
- ATP + 2-Inosose => ADP + Dihydroxyacetone phosphate + 2 H+ + Malonate semialdehyde in the cytosol. Inositol catabolic reactions  lumped, no gene assigned.
- 2-Methylcitrate <=> Methylisocitrate in the cytosol. Methyl cis aconitase, no gene assigned.

Anaplerotic Pathway
- Menaquinol 8 + 2 Pyruvate + Dihydrolipoyl carrier protein LarG <=> 2 D-Lactate + Menaquinone 8 + Lipoyl carrier protein LarG in the cytosol. Lactate dehydrogenase, encoded by WP_013906762.1 and WP_013908614.1 and WP_083817631.1.

Glycine, serine and threonine metabolism
- Nicotinamide adenine dinucleotide + Dihydrolipoyl carrier protein LarG => H+ + Nicotinamide adenine dinucleotide - reduced + Lipoyl carrier protein LarG in the cytosol. Dihydrolipoamide dehydrogenase, no gene assigned.

Fructose and mannose metabolism
- GTP + H+ + D-Mannose 1-phosphate => GDP-D-mannose + Diphosphate in the cytosol. Mannose 1 phosphate guanylyltransferase (EC 2.7.7.13), encoded by WP_013906758.1 or WP_013907106.1.

Photosynthesis
- H+ + Nicotinamide adenine dinucleotide phosphate - reduced + 0.5 O2 => H2O + Nicotinamide adenine dinucleotide phosphate in the cytosol. Mehler reaction (EC 1.6.3.2), encoded by WP_013908439.1.

Inositol phosphate metabolism
- D-Glucose 6-phosphate => 1D-myo-Inositol 1-phosphate in the cytosol. Myo Inositol 1 phosphate synthase (EC 5.5.1.4), encoded by WP_013907376.1.

Nicotinate and nicotinamide metabolism
- H+ + Nicotinate + 5-Phospho-alpha-D-ribose 1-diphosphate => Nicotinate D-ribonucleotide + Diphosphate in the cytosol. NAPRTase (EC 2.4.2.11), encoded by WP_013907728.1.

Biomass and maintenance functions
- ATP + H2O => ADP + H+ + Phosphate in the cytosol. Nucleoside-triphosphatase (ATP) (EC 3.6.4.9), encoded by WP_013906710.1 or WP_013907683.1 or WP_013907815.1.
- ATP + H2O => ADP + H+ + Phosphate in the cytosol. ATP maintenance requirement (EC 3.6.1.15, 3.6.1.3, 3.6.1.5), spontaneous (no gene).

Nitrate Reduction Pathway
- 5 H+ + Nitrite + 2 Ferredoxin (reduced form 4:2) => H2O + 2 Ferredoxin (oxidized form 4:2) + Hydroxylamine in the cytosol. Nitrite Reductase (hydroxylamine forming), no gene assigned.

Photorespiration/Glyoxylate Degredation
- H+ + Oxalate => CO2 + Formate in the cytosol. Oxalate decarboxylase (EC 4.1.1.2), encoded by WP_013907611.1.

TCA cycle
- ATP + Bicarbonate + Pyruvate => ADP + H+ + Oxaloacetate + Phosphate in the cytosol. Pyruvate carboxylase (EC 6.4.1.1), encoded by WP_013907586.1 or WP_013907587.1 or WP_013907801.1.

CoA Biosynthesis
- D-4'-Phosphopantothenate + ATP + L-Cysteine => N-((R)-4-Phosphopantothenoyl)-L-cysteine + AMP + H+ + Diphosphate in the cytosol. 4'-Phosphopantothenate:L-cysteine ligase (EC 6.3.2.5), encoded by WP_083817706.1.

Pentose and glucuronate interconversions
- ATP + D-Ribulose => ADP + H+ + D-Ribulose 5-phosphate in the cytosol. RBK Dr (EC 2.7.1.16, 2.7.1.47), no gene assigned.

Alanine, aspartate and glutamate metabolism
- Pyruvate + L-Serine <=> L-Alanine + Hydroxypyruvate in the cytosol. Serine-pyruvate aminotransferase (EC 2.6.1.51), encoded by WP_013907475.1.

Oxidoreduction of electron transfer metabolites
- H+ + Nicotinamide adenine dinucleotide phosphate - reduced + Succinyl-CoA <=> Coenzyme A + Nicotinamide adenine dinucleotide phosphate + Succinic semialdehyde in the cytosol. Succinyl-coA reductase (NADPH) (EC 1.2.1.76), no gene assigned.

Lipopolysaccharide biosynthesis
- DTDP-L-rhamnose + Nicotinamide adenine dinucleotide phosphate <=> DTDP-4-dehydro-6-deoxy-L-mannose + H+ + Nicotinamide adenine dinucleotide phosphate - reduced in the cytosol. DTDP-4-dehydrorhamnose reductase (EC 1.1.1.133), encoded by WP_013907349.1.

Glycine, serine, alanine, and threonine metabolism
- L-Threonine => Acetaldehyde + Glycine in the cytosol. Threonine aldolase (EC 4.1.2.5), encoded by WP_013907009.1.

Thiamine metabolism
- H2O + Thiamin => 4-Amino-5-hydroxymethyl-2-methylpyrimidine + 4-Methyl-5-(2-hydroxyethyl)-thiazole + H+ in the cytosol. Thiaminase (EC 3.5.99.2), no gene assigned.

Sulfur metabolism
- 2 Reduced glutathione + Thiosulfate <=> Oxidized glutathione + Hydrogen sulfide + Sulfite in the cytosol. Thiosulfate Reductase (EC 2.8.1.3), no gene assigned.

Transport, ABC system
- ATP [cytosol] + H2O [cytosol] + Urea [periplasm] => ADP [cytosol] + H+ [cytosol] + Phosphate [cytosol] + Urea [cytosol]. Urea transport via ABC system (periplasm), encoded by WP_013907753.1 and WP_013907755.1 and WP_013907756.1 and WP_013907757.1 and WP_013908451.1.